Pathway: Biosynthesis of unsaturated fatty acids - Euzebyella marina
KEGG pathway emar01040
Organism: Euzebyella marina (Prokaryotes > Bacteria > Bacteroidota > Euzebyella)
Genes are placed on KEGG's reference pathway by orthology. The organism may not use every step.
Class: Metabolism > Lipid metabolism

## Reactions
* (6Z,9Z,12Z,15Z,18Z,21Z)-Tetracosahexaenoyl-CoA => (2E,6Z,9Z,12Z,15Z,18Z,21Z)-Tetracosaheptaenoyl-CoA. (6Z,9Z,12Z,15Z,18Z,21Z)-Tetracosahexaenoyl-CoA + Oxygen <=> (2E,6Z,9Z,12Z,15Z,18Z,21Z)-Tetracosaheptaenoyl-CoA + Hydrogen peroxide (R07934, EC 1.3.3.6). Catalysed by acyl-CoA oxidase: D1013_03855.
* (6Z,9Z,12Z,15Z,18Z)-Tetracosapentaenoyl-CoA => (2E,6Z,9Z,12Z,15Z,18Z)-Tetracosahexaenoyl-CoA. (6Z,9Z,12Z,15Z,18Z)-Tetracosapentaenoyl-CoA + Oxygen <=> (2E,6Z,9Z,12Z,15Z,18Z)-Tetracosahexaenoyl-CoA + Hydrogen peroxide (R07950, EC 1.3.3.6). Catalysed by acyl-CoA oxidase: D1013_03855.
* Palmitoyl-CoA => Hexadecanoic acid. Palmitoyl-CoA + H2O <=> CoA + Hexadecanoic acid (R01274, EC 3.1.2.2, 3.1.2.-). Catalysed by acyl-CoA thioesterase I: D1013_15495.
* Octadecanoyl-[acyl-carrier protein] => Oleoyl-[acyl-carrier protein]. Octadecanoyl-[acyl-carrier protein] + 2 Reduced ferredoxin + Oxygen + 2 H+ <=> Oleoyl-[acyl-carrier protein] + 2 Oxidized ferredoxin + 2 H2O (R03370, EC 1.14.19.2). Catalysed by acyl-[acyl-carrier protein] desaturase: D1013_00110.
